L-cysteine biosynthesis in Mediterraneibacter torques

Class: Amino-acid biosynthesis. Proteins placed by automatic annotation (unreviewed entries).

Sub-pathway: L-cysteine from L-serine
Step 1 of 2: serine O-acetyltransferase (EC 2.3.1.30). Genes: cysE (RTSSTS7063_02537, A0A174Y5R2)
  L-serine + acetyl-CoA = O-acetyl-L-serine + CoA [RHEA:24560]
Step 2 of 2: cysteine synthase (EC 2.5.1.47). Genes: cysK (RTSSTS7063_02084, A0A174XNC3)
  O-acetyl-L-serine + hydrogen sulfide = L-cysteine + acetate [RHEA:14829]
